UMP biosynthesis via de novo pathway in Flavobacterium psychrotolerans

Class: Pyrimidine metabolism. Proteins placed by automatic annotation (unreviewed entries).

Sub-pathway: (S)-dihydroorotate from bicarbonate
Step 1 of 3: carbamoyl-phosphate synthase (glutamine-hydrolyzing) (EC 6.3.5.5); glutaminase (EC 3.5.1.2). Genes: carA (DB895_09040, A0A2U1JID3)
  hydrogencarbonate + L-glutamine + 2 ATP + H2O = carbamoyl phosphate + L-glutamate + 2 ADP + phosphate + 2 H(+) [RHEA:18633]
  L-glutamine + H2O = L-glutamate + NH4(+) [RHEA:15889]
Step 2 of 3: aspartate carbamoyltransferase (EC 2.1.3.2). Genes: pyrB (DB895_11550, A0A2U1JHQ4)
  carbamoyl phosphate + L-aspartate = N-carbamoyl-L-aspartate + phosphate + H(+) [RHEA:20013]

Sub-pathway: orotate from (S)-dihydroorotate (quinone route)
Step 1 of 1: dihydroorotate dehydrogenase (quinone) (EC 1.3.5.2). Genes: pyrD (DB895_05175, A0A2U1JLF9)
  (S)-dihydroorotate + a quinone = orotate + a quinol [RHEA:30187]

Sub-pathway: UMP from orotate
Step 1 of 2: orotate phosphoribosyltransferase (EC 2.4.2.10). Genes: pyrE (DB895_12200, A0A2U1JGK1)
  orotidine 5'-phosphate + diphosphate = orotate + 5-phospho-alpha-D-ribose 1-diphosphate [RHEA:10380]
Step 2 of 2: orotidine-5'-phosphate decarboxylase (EC 4.1.1.23). Genes: pyrF (DB895_01715, A0A2U1JRK5)
  orotidine 5'-phosphate + H(+) = UMP + CO2 [RHEA:11596]
